Organism: Micromonas pusilla CCMP1545
Source: MpusillaCyc enzyme list, placed on PMN pathways by enzyme name (computationally predicted pathway/genome database)

Reaction steps:
1. L-arginine + H+ => agmatine + CO2 (EC 4.1.1.19; location: periplasm (sensu Gram-negative Bacteria), cytosol)
   enzyme: arginine decarboxylase, biosynthetic, encoded by PM.2_308
2. H2O + agmatine => ammonium + N-carbamoylputrescine (EC 3.5.3.12)
   no enzyme is linked to this step in the database
3. 2 H+ + N-carbamoylputrescine + H2O => putrescine + CO2 + ammonium (EC 3.5.1.53)
   no enzyme is linked to this step in the database

Genes (1): PM.2_308

Pathway name: putrescine biosynthesis II

Identifier: PWY-43
Pathway class: Putrescine Biosynthesis
Part of: superpathway of polyamine biosynthesis II
Linked pathways: putrescine -> spermidine biosynthesis I
Evidence in the reference record: computational

Summary (from the reference record of this pathway):
General Information: The polyamines (the most common of which are putrescine, spermidine and spermine) are a group of positively charged organic polycations that are involved in many biological processes, including binding to nucleic acids, stabilizing membranes, and stimulating several enzymes. In plants, polyamines have been involved in senescence and morphogenesis [PMID 11537482]. Their specific molecular functions in vivo are however not yet fully understood. putrescine and spermidine are found in all life forms, and spermine is found mostly in eukaryotes. putrescine is formed from L-arginine by arginine decarboxylase (ADC) (this pathway or, putatively, via putrescine biosynthesis I). [Note: putrescine can also be formed directly from L-ornithine by ornithine decarboxylase (ODC; EC 4.1.1.7). However, it has been shown in the literature that Arabidopsis thaliana most likely lacks enzymes catalyzing reaction EC 4.1.1.17 [PMID 11576438] (but is present in other plant species).] There are two flavors of the ADC pathway. In both cases L-arginine is first converted to agmatine by a biosynthetic arginine decarboxylase. However, in enterobacteria and mycobacteria agmatine is converted directly to putrescine by the enzyme agmatinase (this pathway), while in higher plants, Pseudomonas spp., Aeromonas spp., and lactic bacteria, agmatine is first hydrolyzed by agmatine deiminase into N-carbamoylputrescine and ammonia, and putrescine is formed by removal of the ureido group from N-carbamoylputrescine by the enzyme N-carbamoylputrescine amidohydrolase (this pathway).
